CAV2
Organism: Homo sapiens
Evidence: text mining, prediction, high-throughput screens or automatic expansion of pathway diagrams; not curated as such by hand
Identifier: P51636
Protein name: Caveolin-2

Text-mined or predicted regulation:
CSNK2A2 (Casein kinase II subunit alpha') acts on CAV2 [NetworKIN; PMID 17570479]
Transcription factors without a cited paper, each regulates transcription of CAV2: CEBPA, E2F1, EGR1, FOS, GATA2, GATA3, MITF, SOX2, STAT1, TAL1, TFAP2C, TP53, ZNF263 [PAZAR, DoRothEA confidence D]; FOXA1 [JASPAR, PAZAR, DoRothEA confidence C]
Phosphorylation at Tyr19 by INS [REACH, Sparser; PMID 19778377, 20455999, 22229094, 25667086]
Phosphorylation at Ser23 by CSNK2A2 [KEA; PMID 17570479]
Phosphorylation at Tyr27 by INS [REACH; PMID 25667086]
Phosphorylation at Ser36 by CSNK2A2 [KEA; PMID 17570479]